Organism: Noviluteimonas gilva. Proteins placed by automatic annotation (unreviewed entries).

Sub-pathway: IMP from 5-formamido-1-(5-phospho-D-ribosyl)imidazole-4-carboxamide
Step 1 of 1: IMP cyclohydrolase (EC 3.5.4.10); phosphoribosylaminoimidazolecarboxamide formyltransferase (EC 2.1.2.3). Genes: purH (GN331_01150, A0A7C9I351)
  IMP + H2O = 5-formamido-1-(5-phospho-D-ribosyl)imidazole-4-carboxamide [RHEA:18445]
  (6R)-10-formyltetrahydrofolate + 5-amino-1-(5-phospho-beta-D-ribosyl)imidazole-4-carboxamide = 5-formamido-1-(5-phospho-D-ribosyl)imidazole-4-carboxamide + (6S)-5,6,7,8-tetrahydrofolate [RHEA:22192]

Sub-pathway: N(1)-(5-phospho-D-ribosyl)glycinamide from 5-phospho-alpha-D-ribose 1-diphosphate
Step 1 of 2: amidophosphoribosyltransferase (EC 2.4.2.14). Genes: purF (GN331_07235, A0A7C9LHF0)
  5-phospho-beta-D-ribosylamine + L-glutamate + diphosphate = 5-phospho-alpha-D-ribose 1-diphosphate + L-glutamine + H2O [RHEA:14905]
Step 2 of 2: phosphoribosylamine--glycine ligase (EC 6.3.4.13). Genes: purD (GN331_01155, A0A7C9HKI5)
  5-phospho-beta-D-ribosylamine + glycine + ATP = N(1)-(5-phospho-beta-D-ribosyl)glycinamide + ADP + phosphate + H(+) [RHEA:17453]

Sub-pathway: N(2)-formyl-N(1)-(5-phospho-D-ribosyl)glycinamide from N(1)-(5-phospho-D-ribosyl)glycinamide (10-formyl THF route)
Step 1 of 1: phosphoribosylglycinamide formyltransferase 1 (EC 2.1.2.2). Genes: purN (GN331_15495, A0A7C9M394)
  N(1)-(5-phospho-beta-D-ribosyl)glycinamide + (6R)-10-formyltetrahydrofolate = N(2)-formyl-N(1)-(5-phospho-beta-D-ribosyl)glycinamide + (6S)-5,6,7,8-tetrahydrofolate + H(+) [RHEA:15053]

Sub-pathway: N(2)-formyl-N(1)-(5-phospho-D-ribosyl)glycinamide from N(1)-(5-phospho-D-ribosyl)glycinamide (formate route)
Step 1 of 1: phosphoribosylglycinamide formyltransferase 2 (EC 6.3.1.21). Genes: purT (GN331_07945, A0A7C9M3K5)
  N(1)-(5-phospho-beta-D-ribosyl)glycinamide + formate + ATP = N(2)-formyl-N(1)-(5-phospho-beta-D-ribosyl)glycinamide + ADP + phosphate + H(+) [RHEA:24829]

Sub-pathway: 5-amino-1-(5-phospho-D-ribosyl)imidazole from N(2)-formyl-N(1)-(5-phospho-D-ribosyl)glycinamide
Step 1 of 2: phosphoribosylformylglycinamidine synthase (EC 6.3.5.3). Genes: purL (GN331_06000, A0A7C9LH58)
  N(2)-formyl-N(1)-(5-phospho-beta-D-ribosyl)glycinamide + L-glutamine + ATP + H2O = 2-formamido-N(1)-(5-O-phospho-beta-D-ribosyl)acetamidine + L-glutamate + ADP + phosphate + H(+) [RHEA:17129]
Step 2 of 2: phosphoribosylformylglycinamidine cyclo-ligase (EC 6.3.3.1). Genes: purM (GN331_15485, A0A7C9M5B2)
  2-formamido-N(1)-(5-O-phospho-beta-D-ribosyl)acetamidine + ATP = 5-amino-1-(5-phospho-beta-D-ribosyl)imidazole + ADP + phosphate + H(+) [RHEA:23032]

Sub-pathway: 5-amino-1-(5-phospho-D-ribosyl)imidazole-4-carboxylate from 5-amino-1-(5-phospho-D-ribosyl)imidazole (N5-CAIR route)
Step 1 of 2: 5-(carboxyamino)imidazole ribonucleotide synthase (EC 6.3.4.18). Genes: purK (GN331_15115, A0A7C9HUS7)
  5-amino-1-(5-phospho-beta-D-ribosyl)imidazole + hydrogencarbonate + ATP = 5-carboxyamino-1-(5-phospho-D-ribosyl)imidazole + ADP + phosphate + 2 H(+) [RHEA:19317]
Step 2 of 2: 5-(carboxyamino)imidazole ribonucleotide mutase (EC 5.4.99.18). Genes: purE (GN331_15120, A0A7C9I0H6)
  5-carboxyamino-1-(5-phospho-D-ribosyl)imidazole + H(+) = 5-amino-1-(5-phospho-D-ribosyl)imidazole-4-carboxylate [RHEA:13193]

Sub-pathway: 5-amino-1-(5-phospho-D-ribosyl)imidazole-4-carboxamide from 5-amino-1-(5-phospho-D-ribosyl)imidazole-4-carboxylate
Step 1 of 2: phosphoribosylaminoimidazolesuccinocarboxamide synthase (EC 6.3.2.6). Genes: purC (GN331_05470, A0A7C9HLE2)
  5-amino-1-(5-phospho-D-ribosyl)imidazole-4-carboxylate + L-aspartate + ATP = (2S)-2-[5-amino-1-(5-phospho-beta-D-ribosyl)imidazole-4-carboxamido]succinate + ADP + phosphate + 2 H(+) [RHEA:22628]
Step 2 of 2: adenylosuccinate lyase (EC 4.3.2.2). Genes: purB (GN331_12365, A0A7C9LJV0)
  N(6)-(1,2-dicarboxyethyl)-AMP = fumarate + AMP [RHEA:16853]
  (2S)-2-[5-amino-1-(5-phospho-beta-D-ribosyl)imidazole-4-carboxamido]succinate = 5-amino-1-(5-phospho-beta-D-ribosyl)imidazole-4-carboxamide + fumarate [RHEA:23920]

Pathway: IMP biosynthesis via de novo pathway (purine metabolism) in Noviluteimonas gilva.
